Organism: Vagococcus entomophilus. Proteins placed by automatic annotation (unreviewed entries).

Member: phosphatidylglycerol--prolipoprotein diacylglyceryl transferase (EC 2.5.1.145). Genes: lgt (CBF30_02560, A0A430AJ70)
  L-cysteinyl-[prolipoprotein] + a 1,2-diacyl-sn-glycero-3-phospho-(1'-sn-glycerol) = an S-1,2-diacyl-sn-glyceryl-L-cysteinyl-[prolipoprotein] + sn-glycerol 1-phosphate + H(+) [RHEA:56712]

Pathway: lipoprotein biosynthesis (diacylglyceryl transfer) (protein modification) in Vagococcus entomophilus.
